Heme A biosynthesis in Afipia clevelandensis ATCC 49720

Class: Porphyrin-containing compound metabolism. Proteins placed by automatic annotation (unreviewed entries).

Sub-pathway: heme A from heme O
Step 1 of 1: heme a synthase (EC 1.17.99.9). Genes: ctaA (HMPREF9696_01160, K8PAW5)
  Fe(II)-heme o + 2 A + H2O = Fe(II)-heme a + 2 AH2 [RHEA:63388]
